Taurine and hypotaurine metabolism - Methylacidiphilum caldifontis
KEGG pathway mcao00430
Organism: Methylacidiphilum caldifontis (Prokaryotes > Bacteria > Verrucomicrobiota > Methylacidiphilum)
Projected from a reference pathway through KEGG orthologs, so not all of it need apply to this organism.
Class: Metabolism > Metabolism of other amino acids

Reactions
- Acetyl phosphate <=> Acetate. ATP + Acetate <=> ADP + Acetyl phosphate (R00315, EC 2.7.2.1). Catalysed by acetate kinase: IT6_07660.
- L-Cysteate => Taurine. L-Cysteate <=> Taurine + CO2 (R01682, EC 4.1.1.15). Catalysed by glutamate decarboxylase: IT6_06905.
- L-Alanine <=> Pyruvate. L-Alanine + NAD+ + H2O <=> Pyruvate + Ammonia + NADH + H+ (R00396, EC 1.4.1.1). Catalysed by alanine dehydrogenase: ald (IT6_08690).
- 3-Sulfino-L-alanine => Hypotaurine. 3-Sulfino-L-alanine <=> Hypotaurine + CO2 (R02466, EC 4.1.1.15). Catalysed by glutamate decarboxylase: IT6_06905.
